Organism: Candidatus Fervidibacter sacchari PD1, genome GCF_030520105.1 (Other_Bacteria); 1 of 2 orthologous groups of one pathway present.

- AsnB, Asparagine synthetase B (glutamine-hydrolyzing) (COG0367; EC 6.3.5.4): Q2T83_RS07880 (WP_302898731.1, 656 aa)
  L-aspartate + L-glutamine + ATP + H2O = L-asparagine + L-glutamate + AMP + diphosphate + H(+)
Not found in this genome: AsnA (COG2502)

Pathway or system: Asparagine biosynthesis.
